Cell wall biosynthesis in Prevotella pleuritidis F0068
Subsystem of AGORA2 Prevotella pleuritidis F0068, a genome-scale metabolic model of Prevotella pleuritidis F0068, version 2.01. It holds 28 reactions and 15 genes.
Reactions are grouped by the subsystem they have in other AGORA2 strains.

reaction | equation | compartment | EC | gene rule | PMID
ALAPGPL: D-alanine-polyphosphoribitol ligase | 45 D-alanine + 45 ATP + Prenol-45n teichoic acid => 45 AMP + 45 H2O + 45 Diphosphate + Prenol-45n teichoic acid-alanine substituted | cytoplasm | - | unknown genes and HMPREF1218_RS04580 and unknown gene | -
GLNSP1: glutamine synthetase (uaaAgld) | ATP + Ammonium + Undecaprenyl-diphospho-N-acetylmuramoyl-(N-acetylglucosamine)-L-alanyl-D-glutamyl-L-lysyl-D-alanyl-D-alanine => ADP + H+ + phosphate + Undecaprenyl-diphospho-N-acetylmuramoyl-(N-acetylglucosamine)-L-alanyl-D-glutaminyl-L-lysyl-D-alanyl-D-alanine | cytoplasm | 6.3.1.2 | HMPREF1218_RS09490 | -
PGAMT: phosphoglucosamine mutase | D-Glucosamine 1-phosphate <=> D-Glucosamine 6-phosphate | cytoplasm | 5.4.2.10 | HMPREF1218_RS02130 | -
TDPDRE: DTDP-4-Dehydrorhamnose 3, 5-Epimerase | dTDP-4-dehydro-6-deoxy-alpha-D-glucose(2-) => dTDP-4-dehydro-6-deoxy-L-mannose(2-) | cytoplasm | 5.1.3.13 | HMPREF1218_RS08445 | -
TECA5S140: myristoyl-lipoteichoic acid synthesis (n=24), linked, N-acetylglucosamine substituted | Myristoyllipoteichoic acid (n=24), linked, unsubstituted + 24 UDP-N-acetyl-alpha-D-glucosamine(2-) <=> 24 H+ + Myristoyllipoteichoic acid (n=24), linked, N-acetyl-D-glucosamine + 24 UDP | cytoplasm | 2.7.8.- | HMPREF1218_RS05385 | -
TECA5S160: palmitoyl-lipoteichoic acid synthesis (n=24), linked, N-acetylglucosamine substituted | Palmitoyllipoteichoic acid (n=24), linked, unsubstituted + 24 UDP-N-acetyl-alpha-D-glucosamine(2-) <=> 24 H+ + Palmitoyllipoteichoic acid (n=24), linked, N-acetyl-D-glucosamine + 24 UDP | cytoplasm | 2.7.8.- | HMPREF1218_RS05385 | -
TECA5S180: stearoyl-lipoteichoic acid synthesis (n=24), linked, N-acetylglucosamine substituted | Stearoyllipoteichoic acid (n=24), linked, unsubstituted + 24 UDP-N-acetyl-alpha-D-glucosamine(2-) <=> 24 H+ + Stearoyllipoteichoic acid (n=24), linked, N-acetyl-D-glucosamine + 24 UDP | cytoplasm | 2.7.8.- | HMPREF1218_RS05385 | -
TECA5SAI15: anteisopentadecanoyl-lipoteichoic acid synthesis (n=24), linked, N-acetylglucosamine substituted | Anteisopentadecanoyllipoteichoic acid (n=24), linked, unsubstituted + 24 UDP-N-acetyl-alpha-D-glucosamine(2-) <=> Anteisopentadecanoyllipoteichoic acid (n=24), linked, N-acetyl-D-glucosamine + 24 H+ + 24 UDP | cytoplasm | 2.7.8.- | HMPREF1218_RS05385 | -
TECA5SAI17: anteisoheptadecanoyl-lipoteichoic acid synthesis (n=24), linked, N-acetylglucosamine substituted | Anteisoheptadecanoyllipoteichoic acid (n=24), linked, unsubstituted + 24 UDP-N-acetyl-alpha-D-glucosamine(2-) <=> Anteisoheptadecanoyllipoteichoic acid (n=24), linked, N-acetyl-D-glucosamine + 24 H+ + 24 UDP | cytoplasm | 2.7.8.- | HMPREF1218_RS05385 | -
TECA5SI14: isotetradecanoyl-lipoteichoic acid synthesis (n=24), linked, N-acetylglucosamine substituted | Isotetradecanoyllipoteichoic acid (n=24), linked, unsubstituted + 24 UDP-N-acetyl-alpha-D-glucosamine(2-) <=> 24 H+ + Isotetradecanoyllipoteichoic acid (n=24), linked, N-acetyl-D-glucosamine + 24 UDP | cytoplasm | 2.7.8.- | HMPREF1218_RS05385 | -
TECA5SI15: isopentadecanoyl-lipoteichoic acid synthesis (n=24), linked, N-acetylglucosamine substituted | Isopentadecanoyllipoteichoic acid (n=24), linked, unsubstituted + 24 UDP-N-acetyl-alpha-D-glucosamine(2-) <=> 24 H+ + Isopentadecanoyllipoteichoic acid (n=24), linked, N-acetyl-D-glucosamine + 24 UDP | cytoplasm | 2.7.8.- | HMPREF1218_RS05385 | -
TECA5SI16: isohexadecanoyl-lipoteichoic acid synthesis (n=24), linked, N-acetylglucosamine substituted | Isohexadecanoyllipoteichoic acid (n=24), linked, unsubstituted + 24 UDP-N-acetyl-alpha-D-glucosamine(2-) <=> 24 H+ + Isohexadecanoyllipoteichoic acid (n=24), linked, N-acetyl-D-glucosamine + 24 UDP | cytoplasm | 2.7.8.- | HMPREF1218_RS05385 | -
TECA5SI17: isoheptadecanoyl-lipoteichoic acid synthesis (n=24), linked, N-acetylglucosamine substituted | Isoheptadecanoyllipoteichoic acid (n=24), linked, unsubstituted + 24 UDP-N-acetyl-alpha-D-glucosamine(2-) <=> 24 H+ + Isoheptadecanoyllipoteichoic acid (n=24), linked, N-acetyl-D-glucosamine + 24 UDP | cytoplasm | 2.7.8.- | HMPREF1218_RS05385 | -
UAPGR: UDP-N-acetylenolpyruvoylglucosamine reductase | H+ + NADPH + UDP-N-acetyl-3-O-(1-carboxyvinyl)-D-glucosamine => NADP+ + UDP-N-acetylmuramate | cytoplasm | 1.1.1.158 | HMPREF1218_RS01415 | -
UAMAS: UDP-N-acetylmuramoyl-L-alanine synthetase | L-alanine + ATP + UDP-N-acetylmuramate => ADP + H+ + phosphate + UDP-N-acetylmuramoyl-L-alanine | cytoplasm | 6.3.2.8 | HMPREF1218_RS10875 | -
UAMAGS: UDP-N-acetylmuramoyl-L-alanyl-D-glutamate synthetase | ATP + D-Glutamate + UDP-N-acetylmuramoyl-L-alanine => ADP + H+ + phosphate + UDP-N-acetylmuramoyl-L-alanyl-D-glutamate | cytoplasm | 6.3.2.9 | HMPREF1218_RS10890 | -
UAAGDS: UDP-N-acetylmuramoyl-L-alanyl-D-glutamyl-meso-2,6-diaminopimelate synthetase | meso-2,6-Diaminoheptanedioate + ATP + UDP-N-acetylmuramoyl-L-alanyl-D-glutamate => ADP + H+ + phosphate + UDP-N-acetylmuramoyl-L-alanyl-D-gamma-glutamyl-meso-2,6-diaminopimelate | cytoplasm | 6.3.2.13 | HMPREF1218_RS10900 | -
UGMDDS: UDP-N-acetylmuramoyl-L-alanyl-D-glutamyl-meso-2,6-diaminopimeloyl-D-alanyl-D-alanine synthetase | D-Alanyl-D-alanine + ATP + UDP-N-acetylmuramoyl-L-alanyl-D-gamma-glutamyl-meso-2,6-diaminopimelate => ADP + H+ + phosphate + UDP-N-acetylmuramoyl-L-alanyl-D-glutamyl-meso-2,6-diaminopimeloyl-D-alanyl-D-alanine | cytoplasm | 6.3.2.15 | - | -
PAPPT3: phospho-N-acetylmuramoyl-pentapeptide-transferase (meso-2,6-diaminopimelate) | Undecaprenyl phosphate + UDP-N-acetylmuramoyl-L-alanyl-D-glutamyl-meso-2,6-diaminopimeloyl-D-alanyl-D-alanine => Undecaprenyl-diphospho-N-acetylmuramoyl-L-alanyl-D-glutamyl-meso-2,6-diaminopimeloyl-D-alanyl-D-alanine + UMP | cytoplasm | 2.7.8.13 | HMPREF1218_RS10895 | -
UAGPT3: UDP-N-acetylglucosamine-N-acetylmuramyl-(pentapeptide)pyrophosphoryl-undecaprenol N-acetylglucosamine transferase | UDP-N-acetyl-alpha-D-glucosamine(2-) + Undecaprenyl-diphospho-N-acetylmuramoyl-L-alanyl-D-glutamyl-meso-2,6-diaminopimeloyl-D-alanyl-D-alanine => H+ + Undecaprenyl-diphospho-N-acetylmuramoyl-(N-acetylglucosamine)-L-ala-D-glu-meso-2,6-diaminopimeloyl-D-ala-D-ala + UDP | cytoplasm | 2.4.1.227 | HMPREF1218_RS10880 | -
GLNSP3: glutamine synthetase (uaagmda) | ATP + Ammonium + Undecaprenyl-diphospho-N-acetylmuramoyl-(N-acetylglucosamine)-L-ala-D-glu-meso-2,6-diaminopimeloyl-D-ala-D-ala => ADP + H+ + phosphate + Undecaprenyl-diphospho-N-acetylmuramoyl-(N-acetylglucosamine)-L-alanyl-D-glutaminyl-meso-2,6-diaminopimeloyl-D-alanyl-D-alanine | cytoplasm | 6.3.1.2 | HMPREF1218_RS09490 | -
PEPGLY: Peptidoglycan subunit synthesis | Peptidoglycan polymer (n-1 subunits) + H+ + Undecaprenyl-diphospho-N-acetylmuramoyl-(N-acetylglucosamine)-L-ala-D-glu-meso-2,6-diaminopimeloyl-D-ala-D-ala => Peptidoglycan polymer (n subunits) + CO2 + Undecaprenyl diphosphate | cytoplasm | - | HMPREF1218_RS08015 | -
UDCPDP: undecaprenyl-diphosphatase | H2O + Undecaprenyl diphosphate => H+ + phosphate + Undecaprenyl phosphate | cytoplasm | 3.6.1.27 | HMPREF1218_RS00985 | -
ACGAMT: UDP-N-acetylglucosamine:undecaprenylphosphate N-acetylglucosamine -1-phosphate transferase | UDP-N-acetyl-alpha-D-glucosamine(2-) + Undecaprenyl phosphate => UMP + Undecaprenyl diphospho N-acetyl-glucosamine | cytoplasm | 2.7.8.33 | HMPREF1218_RS05385 | -
PAPPT2: phospho-N-acetylmuramoyl-pentapeptide-transferase (gamma-glutamate) | UDP-N-acetylmuramoyl-L-alanyl-gamma-D-glutamyl-L-lysyl-D-alanyl-D-alanine + Undecaprenyl phosphate => Undecaprenyl-diphospho-N-acetylmuramoyl-L-alanyl-gamma-D-glutamyl-L-lysyl-D-alanyl-D-alanine + UMP | cytoplasm | 2.7.8.13 | HMPREF1218_RS10895 | -
UAGPT2: UDP-N-acetylglucosamine-N-acetylmuramyl-(pentapeptide)pyrophosphoryl-undecaprenol N-acetylglucosamine transferase | Undecaprenyl-diphospho-N-acetylmuramoyl-L-alanyl-gamma-D-glutamyl-L-lysyl-D-alanyl-D-alanine + UDP-N-acetyl-alpha-D-glucosamine(2-) => H+ + Undecaprenyl-diphospho-N-acetylmuramoyl-(N-acetylglucosamine)-L-alanyl-gamma-D-glutamyl-L-lysyl-D-alanyl-D-alanine + UDP | cytoplasm | 2.4.1.227 | HMPREF1218_RS10880 | -
GLNSP2: glutamine synthetase (uaaGgla) | ATP + Ammonium + Undecaprenyl-diphospho-N-acetylmuramoyl-(N-acetylglucosamine)-L-alanyl-gamma-D-glutamyl-L-lysyl-D-alanyl-D-alanine => ADP + H+ + phosphate + Undecaprenyl-diphospho-N-acetylmuramoyl-(N-acetylglucosamine)-L-alanyl-D-isoglutaminyl-L-lysyl-D-alanyl-D-alanine | cytoplasm | 6.3.1.2 | HMPREF1218_RS09490 | -
UDCPDPS: Undecaprenyl diphosphate synthase | Farnesyl diphosphate + 8 Isopentenyl diphosphate => 8 Diphosphate + Undecaprenyl diphosphate | cytoplasm | 2.5.1.31 | HMPREF1218_RS11055 or HMPREF1218_RS06795 | -